Sterol Biosynthesis in Mesonia phycicola DSM 21425
Subsystem of EMBL GEMs Mesonia phycicola DSM 21425, a genome-scale metabolic model of Mesonia phycicola DSM 21425. It holds 3 reactions and 1 gene.
The model file names no subsystems; reactions are grouped by the subsystem or pathway that their identifiers have in BiGG, VMH, KEGG or MetaCyc, so a group may be only a fragment of its pathway.

reaction | equation | compartment | EC | gene rule | PMID
Mevalonate kinase  utp | UTP + R Mevalonate => H+ + UDP + R 5 Phosphomevalonate | cytosol | 2.7.1.36 | - | -
Phosphomevalonate kinase | ATP + R 5 Phosphomevalonate => ADP + R 5 Diphosphomevalonate | cytosol | 2.7.4.2 | - | -
Diphosphomevalonate decarboxylase | ATP + R 5 Diphosphomevalonate => ADP + CO2 + Isopentenyl diphosphate + Phosphate | cytosol | 4.1.1.33 | WP_073152624.1 | -